One subsystem of Path2Models BMID000000140971, a genome-scale metabolic model of Neurospora crassa (strain ATCC 24698 / 74-OR23-1A / CBS 708.71 / DSM 1257 / FGSC 987): 28 reactions and 38 genes.
The model assigns no subsystems; reactions are grouped by the KEGG pathway of their KEGG reaction, so a group may be only a fragment of its pathway. Arrows are two-way because the pipeline did not curate directions.

1. alpha-D-Glucose 6-phosphate ketol-isomerase, EC 5.3.1.9
   beta-D-fructofuranose 6-phosphate(2-) ⇌ alpha-D-glucose 6-phosphate(2-)  (intracellular)
   Genes: gpi-1

2. alpha-D-Glucose 1-phosphate 1,6-phosphomutase, EC 5.4.2.10, 5.4.2.2, 5.4.2.5, 5.4.2.6, 5.4.2.8
   alpha-D-glucose 6-phosphate(2-) ⇌ alpha-D-glucose 1-phosphate(2-)  (intracellular)
   Genes: NCU10058

3. UTP:alpha-D-glucose-1-phosphate uridylyltransferase, EC 2.7.7.9
   H(+) + diphosphate(3-) + UDP-D-glucose(2-) ⇌ H(+) + UTP (3-) + alpha-D-glucose 1-phosphate(2-)  (intracellular)
   Genes: NCU02797

4. 1,4-alpha-D-Glucan:orthophosphate alpha-D-glucosyltransferase, EC 2.4.1.1
   linear maltodextrin + alpha-D-glucose 1-phosphate(2-) ⇌ starch + phosphate  (intracellular)
   Genes: NCU07027

5. Dextrin 6-alpha-D-glucanohydrolase, EC 3.2.1.33
   linear maltodextrin + alpha-D-glucose ⇌ starch + H2O  (intracellular)
   Genes: NCU00743

6. 1,4-alpha-D-Glucan:1,4-alpha-D-glucan 6-alpha-D-(1,4-alpha-D-glucano)-transferase, EC 2.4.1.18
   linear maltodextrin ⇌ starch  (intracellular)
   Genes: NCU05429

7. 1,4-alpha-D-Glucan glucanohydrolase, EC 3.2.1.1
   starch ⇌ starch + H2O  (intracellular)
   Genes: gh13-1 or gh13-3

8. 1,4-alpha-D-Glucan glucohydrolase, EC 3.2.1.10, 3.2.1.3
   starch + H2O ⇌ starch + alpha-D-glucose  (intracellular)
   Genes: gla-1

9. ATP:alpha-D-glucose 6-phosphotransferase, EC 2.7.1.1, 2.7.1.2
   H(+) + alpha-D-glucose 6-phosphate(2-) + ADP ⇌ ATP + alpha-D-glucose  (intracellular)
   Genes: NCU00575 or emp-1 or NCU04728

10. sucrose alpha-glucohydrolase, EC 3.2.1.20, 3.2.1.21, 3.2.1.22, 3.2.1.26, 3.2.1.48
   sucrose + H2O ⇌ beta-D-fructofuranose + alpha-D-glucose  (intracellular)
   Genes: gla-2 or gh31-3 or gh13-4 or gh13-5

11. D-Glucoside glucohydrolase, EC 3.2.1.21
   H2O + D-glucoside ⇌ a primary alcohol + alpha-D-glucose  (intracellular)
   Genes: gh1-1 or gh3-4 or gh3-5 or gh3-6 or gh3-2

12. maltose glucohydrolase, EC 3.2.1.20
   maltose + H2O ⇌ 2 alpha-D-glucose  (intracellular)
   Genes: gla-2 or gh31-3 or gh13-4 or gh13-5 or NCU00743

13. 1,4-alpha-D-Glucan glucohydrolase, EC 3.2.1.58
   H2O + 1,3-beta-D-Glucan ⇌ 1,3-beta-D-Glucan + alpha-D-glucose  (intracellular)
   Genes: NCU03914 or NCU04850

14. UDP-glucose:glycogen 4-alpha-D-glucosyltransferase, EC 2.4.1.34
   UDP + 1,3-beta-D-Glucan ⇌ 1,3-beta-D-Glucan + UDP-D-glucose(2-)  (intracellular)
   Genes: do

15. UDP-glucose:NAD+ 6-oxidoreductase, EC 1.1.1.22
   H2O + UDP-D-glucose(2-) + 2 NAD(+) ⇌ 3 H(+) + 2 NADH(2-) + UDP-alpha-D-glucuronate(3-)  (intracellular)
   Genes: NCU04936 or NCU08228

16. UDPglucose:D-glucose-6-phosphate 1-alpha-D-glucosyltransferase, EC 2.4.1.15
   H(+) + UDP + alpha,alpha-trehalose 6-phosphate(2-) ⇌ alpha-D-glucose 6-phosphate(2-) + UDP-D-glucose(2-)  (intracellular)
   Genes: NCU00793 or NCU05041 or NCU09715

17. alpha-D-Glucose 6-phosphate phosphohydrolase, EC 3.1.3.9
   H2O + alpha-D-glucose 6-phosphate(2-) ⇌ phosphate + alpha-D-glucose  (intracellular)
   Genes: NCU00575 or emp-1 or NCU04728

18. UDP-glucose:glycogen 4-alpha-D-glucosyltransferase, EC 2.4.1.11
   UDP + linear maltodextrin ⇌ UDP-D-glucose(2-) + linear maltodextrin  (intracellular)
   Genes: gsy-1

19. 1,4-alpha-D-Glucan:1,4-alpha-D-glucan 4-alpha-D-glycosyltransferase, EC 2.4.1.25
   maltose ⇌ D-glucopyranose + linear maltodextrin  (intracellular)
   Genes: NCU00743 or gla-2 or gh31-3 or gh13-4 or gh13-5

20. alpha,alpha-trehalose glucohydrolase, EC 3.2.1.28
   alpha,alpha-trehalose + H2O ⇌ 2 D-glucopyranose  (intracellular)
   Genes: tre-1 or tre-2

21. ATP:D-fructose 6-phosphotransferase, EC 2.7.1.1, 2.7.1.4
   H(+) + ADP + beta-D-fructofuranose 6-phosphate(2-) ⇌ beta-D-fructofuranose + ATP  (intracellular)
   Genes: NCU00575 or emp-1 or NCU04728

22. Pectin pectylhydrolase, EC 3.1.1.11
   H2O + a pectin ⇌ methanol + Pectate  (intracellular)
   Genes: NCU10045

23. Poly(1,4-alpha-D-galacturonate) galacturonohydrolase, EC 3.2.1.15, 3.2.1.67
   H2O + Pectate ⇌ alpha-D-galacturonate + Pectate  (intracellular)
   Genes: gh28-1 or gh28-2

24. Trehalose-6-phosphate phosphohydrolase, EC 3.1.3.12
   H2O + alpha,alpha-trehalose 6-phosphate(2-) ⇌ alpha,alpha-trehalose + phosphate  (intracellular)
   Genes: NCU00793 or NCU05041

25. 1,4-beta-D-Glucan glucohydrolase, EC 3.2.1.21
   H2O + Cellulose ⇌ beta-D-glucose + Cellulose  (intracellular)
   Genes: gh1-1 or gh3-4 or gh3-5 or gh3-6 or gh3-2

26. cellobiose glucohydrolase, EC 3.2.1.21
   H2O + cellobiose ⇌ 2 beta-D-glucose  (intracellular)
   Genes: gh1-1 or gh3-4 or gh3-5 or gh3-6 or gh3-2

27. 1,4-(1,3;1,4)-beta-D-Glucan 4-glucanohydrolase, EC 3.2.1.4, 3.2.1.91
   H2O + Cellulose ⇌ cellobiose + Cellulose  (intracellular)
   Genes: gh5-1

28. D-xylose xylohydrolase, EC 3.2.1.37
   H2O + 1,4-beta-D-Xylan ⇌ D-xylose + 1,4-beta-D-Xylan  (intracellular)
   Genes: NCU09652 or gh3-7

Genes: gpi-1, NCU10058, NCU00575, emp-1, NCU04728, gh28-1, gh28-2, NCU02797, NCU04936, NCU08228, NCU10045, gh1-1, gh3-4, gh3-5, gh3-6, gh3-2, NCU09652, gh3-7, gla-2, gh31-3, gh13-4, gh13-5, gh5-1, do, NCU00793, NCU05041, NCU09715, gsy-1, NCU00743, NCU05429, tre-1, tre-2, gh13-1, gh13-3, gla-1, NCU07027, NCU03914, NCU04850

Subsystem: Starch and sucrose metabolism